Histidine biosynthesis in Idiomarina loihiensis L2TR

Genome GCF_000008465.1 (Gammaproteobacteria); 10 of 11 orthologous groups present.

- PrsA, Phosphoribosylpyrophosphate synthetase (COG0462; EC 2.7.6.1): IL_RS04720 (WP_016341307.1, 315 aa)
- HisG, ATP phosphoribosyltransferase (COG0040; EC 2.4.2.17): IL_RS09420 (WP_011235066.1, 297 aa)
- HisI2, Phosphoribosyl-ATP pyrophosphohydrolase (COG0140; EC 3.6.1.31): IL_RS09455 (WP_011235073.1, 202 aa)
- HisI1, Phosphoribosyl-AMP cyclohydrolase (COG0139; EC 3.5.4.19): IL_RS09455 (WP_011235073.1, 202 aa)
- HisA, Phosphoribosylformimino-5-aminoimidazole carboxamide ribonucleotide (ProFAR) isomerase (COG0106; EC 5.3.1.16): IL_RS09445 (WP_011235071.1, 245 aa)
- HisF, Imidazole glycerol-phosphate, synthase subunit (COG0107; EC 4.3.2.10): IL_RS09450 (WP_011235072.1, 265 aa)
- HisH, Imidazole glycerol-phosphate synthase, glutamine amidotransferase subunit (COG0118; EC 4.3.2.10): IL_RS09440 (WP_011235070.1, 196 aa)
- HisB2, Imidazole glycerol-phosphate dehydratase (COG0131; EC 4.2.1.19): IL_RS09435 (WP_011235069.1, 358 aa)
- HisB1/GmhB, Histidinol phosphatase, HAD superfamily (COG0241; EC 3.1.3.15): IL_RS09435 (WP_011235069.1, 358 aa)
- HisD, Histidinol dehydrogenase (COG0141; EC 1.1.1.23): IL_RS09425 (WP_011235067.1, 442 aa)
Not found in this genome: HIS2 (COG1387)
